Murein Recycling in Corynebacterium simulans PES1
Subsystem of EMBL GEMs Corynebacterium simulans PES1, a genome-scale metabolic model of Corynebacterium simulans PES1. It holds 4 reactions and 2 genes.
The model file names no subsystems; reactions are grouped by the subsystem or pathway that their identifiers have in BiGG, VMH, KEGG or MetaCyc, so a group may be only a fragment of its pathway.

1. D-alanine-D-alanine dipeptidase (ALAALAD), EC 3.4.13.22
   D-Alanyl-D-alanine + H2O -> 2 D-Alanine  (cytosol)
   Genes: WP_062039127.1

2. Murein D,D-endopeptidase (murein5px4p) (periplasm) (MDDEP3pp)
   H2O + Two disacharide linked murein units, pentapeptide crosslinked tetrapeptide (A2pm->D-ala) (middle of chain) -> Two linked disacharide pentapeptide and tetrapeptide murein units (uncrosslinked, middle of chain)  (periplasm)
   Genes: WP_062037118.1

3. Murein lytic transglycosylase (murein4p4p) (periplasm) (MLTGY1pp)
   Two linked disacharide tetrapeptide murein units (uncrosslinked, middle of chain) -> 2 N-Acetyl-D-glucosamine(anhydrous)N-Acetylmuramyl-tetrapeptide  (periplasm)

4. N-Acetyl-D-glucosamine(anhydrous)N-Acetylmuramyl-tetrapeptide amidase (periplasm) (AGM4PApp)
   N-Acetyl-D-glucosamine(anhydrous)N-Acetylmuramyl-tetrapeptide + H2O -> L-alanine-D-glutamate-meso-2,6-diaminoheptanedioate-D-alanine + N-Acetyl-D-glucosamine(anhydrous)N-Acetylmuramic acid  (periplasm)